# Aminoacyl-tRNA biosynthesis - Anoplophora glabripennis (Asian longhorned beetle)
KEGG pathway agb00970
Organism: Anoplophora glabripennis (Asian longhorned beetle) (Eukaryotes > Animals > Insects > Coleoptera)
Genes are placed on KEGG's reference pathway by orthology. The organism may not use every step.
Class: Genetic Information Processing > Translation

Reactions:
- L-Tyrosine => L-Tyrosyl-tRNA(Tyr). ATP + L-Tyrosine + tRNA(Tyr) <=> AMP + Diphosphate + L-Tyrosyl-tRNA(Tyr) (R02918, EC 6.1.1.1). Catalysed by tyrosyl-tRNA synthetase: TyrRS-m (108908797).
- L-Alanine => L-Alanyl-tRNA. ATP + L-Alanine + tRNA(Ala) <=> AMP + Diphosphate + L-Alanyl-tRNA (R03038, EC 6.1.1.7). Catalysed by alanyl-tRNA synthetase: AlaRS (108903769), AlaRS-m (108915412).
- L-Arginine => L-Arginyl-tRNA(Arg). ATP + L-Arginine + tRNA(Arg) <=> AMP + Diphosphate + L-Arginyl-tRNA(Arg) (R03646, EC 6.1.1.19). Catalysed by arginyl-tRNA synthetase: ArgRS (108908628), ArgRS-m (108910446).
- L-Asparagine => L-Asparaginyl-tRNA(Asn). ATP + L-Asparagine + tRNA(Asn) <=> AMP + Diphosphate + L-Asparaginyl-tRNA(Asn) (R03648, EC 6.1.1.22). Catalysed by asparaginyl-tRNA synthetase: AsnRS-m (108906426), 108913568.
- L-Asparaginyl-tRNA(Asn) => L-Aspartyl-tRNA(Asn). L-Asparaginyl-tRNA(Asn) + L-Glutamate + Orthophosphate + ADP <=> L-Aspartyl-tRNA(Asn) + L-Glutamine + ATP + H2O (R04212, EC 6.3.5.6). Catalysed by aspartyl-tRNA(Asn)/glutamyl-tRNA(Gln) amidotransferase subunit A: GatA (108913511); aspartyl-tRNA(Asn)/glutamyl-tRNA(Gln) amidotransferase subunit B: GatB (108909404); aspartyl-tRNA(Asn)/glutamyl-tRNA(Gln) amidotransferase subunit C: GatC (108915571).
- L-Cysteine => L-Cysteinyl-tRNA(Cys). ATP + L-Cysteine + tRNA(Cys) <=> AMP + Diphosphate + L-Cysteinyl-tRNA(Cys) (R03650, EC 6.1.1.16). Catalysed by cysteinyl-tRNA synthetase: CysRS (108906886), CysRS-m (108917208).
- L-Glutamine => Glutaminyl-tRNA. ATP + L-Glutamine + tRNA(Gln) <=> AMP + Diphosphate + Glutaminyl-tRNA (R03652, EC 6.1.1.18). Catalysed by glutaminyl-tRNA synthetase: 108914418.
- Glutaminyl-tRNA => L-Glutamyl-tRNA(Gln). Glutaminyl-tRNA + L-Glutamate + Orthophosphate + ADP <=> L-Glutamyl-tRNA(Gln) + L-Glutamine + ATP + H2O (R03905, EC 6.3.5.7). Catalysed by aspartyl-tRNA(Asn)/glutamyl-tRNA(Gln) amidotransferase subunit A: GatA; aspartyl-tRNA(Asn)/glutamyl-tRNA(Gln) amidotransferase subunit B: GatB; aspartyl-tRNA(Asn)/glutamyl-tRNA(Gln) amidotransferase subunit C: GatC.
- Glycine => Glycyl-tRNA(Gly). ATP + Glycine + tRNA(Gly) <=> AMP + Diphosphate + Glycyl-tRNA(Gly) (R03654, EC 6.1.1.14). Catalysed by glycyl-tRNA synthetase: 108917084.
- L-Histidine => L-Histidyl-tRNA(His). ATP + L-Histidine + tRNA(His) <=> AMP + Diphosphate + L-Histidyl-tRNA(His) (R03655, EC 6.1.1.21). Catalysed by histidyl-tRNA synthetase: 108911685.
- L-Isoleucine => L-Isoleucyl-tRNA(Ile). ATP + L-Isoleucine + tRNA(Ile) <=> AMP + Diphosphate + L-Isoleucyl-tRNA(Ile) (R03656, EC 6.1.1.5). Catalysed by isoleucyl-tRNA synthetase: IleRS (108907759), IleRS-m (108910405).
- L-Leucine => L-Leucyl-tRNA. ATP + L-Leucine + tRNA(Leu) <=> AMP + Diphosphate + L-Leucyl-tRNA (R03657, EC 6.1.1.4). Catalysed by leucyl-tRNA synthetase: LeuRS-m (108905543), LeuRS (108913585).
- L-Lysine => L-Lysyl-tRNA. ATP + L-Lysine + tRNA(Lys) <=> AMP + Diphosphate + L-Lysyl-tRNA (R03658, EC 6.1.1.6). Catalysed by lysyl-tRNA synthetase, class II: 108909346.
- L-Methionine => L-Methionyl-tRNA. ATP + L-Methionine + tRNA(Met) <=> AMP + Diphosphate + L-Methionyl-tRNA (R03659, EC 6.1.1.10). Catalysed by methionyl-tRNA synthetase: MetRS-m (108903260), MetRS (108914612).
- L-Methionyl-tRNA + 10-Formyltetrahydrofolate <=> Tetrahydrofolate + N-Formylmethionyl-tRNA (R03940, EC 2.1.2.9). Catalysed by methionyl-tRNA formyltransferase: 108910289.
- L-Phenylalanine => L-Phenylalanyl-tRNA(Phe). ATP + L-Phenylalanine + tRNA(Phe) <=> AMP + Diphosphate + L-Phenylalanyl-tRNA(Phe) (R03660, EC 6.1.1.20). Catalysed by phenylalanyl-tRNA synthetase alpha chain: alpha-PheRS (108905577), PheRS-m (108913413); phenylalanyl-tRNA synthetase beta chain: beta-PheRS (108917775).
- L-Proline => L-Prolyl-tRNA(Pro). ATP + L-Proline + tRNA(Pro) <=> AMP + Diphosphate + L-Prolyl-tRNA(Pro) (R03661, EC 6.1.1.15). Catalysed by prolyl-tRNA synthetase: ProRS-m (108917824); bifunctional glutamyl/prolyl-tRNA synthetase: 108917524.
- L-Serine => L-Seryl-tRNA(Ser). ATP + L-Serine + tRNA(Ser) <=> AMP + Diphosphate + L-Seryl-tRNA(Ser) (R03662, EC 6.1.1.11). Catalysed by seryl-tRNA synthetase: SerRS-m (108906086), Slimp (108908608), 108915640.
- L-Threonine => L-Threonyl-tRNA(Thr). ATP + L-Threonine + tRNA(Thr) <=> AMP + Diphosphate + L-Threonyl-tRNA(Thr) (R03663, EC 6.1.1.3). Catalysed by threonyl-tRNA synthetase: 108905038.
- L-Tryptophan => L-Tryptophanyl-tRNA(Trp). ATP + L-Tryptophan + tRNA(Trp) <=> AMP + Diphosphate + L-Tryptophanyl-tRNA(Trp) (R03664, EC 6.1.1.2). Catalysed by tryptophanyl-tRNA synthetase: 108903294, TrpRS-m (108914295).
- L-Valine => L-Valyl-tRNA(Val). ATP + L-Valine + tRNA(Val) <=> AMP + Diphosphate + L-Valyl-tRNA(Val) (R03665, EC 6.1.1.9). Catalysed by valyl-tRNA synthetase: 108905615, 108909891.
- L-Aspartate => L-Aspartyl-tRNA(Asp). tRNA(Asp) + L-Aspartate + ATP <=> L-Aspartyl-tRNA(Asp) + Diphosphate + AMP (R05577, EC 6.1.1.12). Catalysed by aspartyl-tRNA synthetase: AspRS-m (108915793); aspartyl-tRNA synthetase: 108907959.
- L-Glutamate => L-Glutamyl-tRNA(Glu). tRNA(Glu) + L-Glutamate + ATP <=> L-Glutamyl-tRNA(Glu) + Diphosphate + AMP (R05578, EC 6.1.1.17). Catalysed by glutamyl-tRNA synthetase: GluRS-m (108911018); bifunctional glutamyl/prolyl-tRNA synthetase: 108917524.
- L-Serine => L-Seryl-tRNA(Sec). ATP + L-Serine + tRNA(Sec) <=> AMP + Diphosphate + L-Seryl-tRNA(Sec) (R08218, EC 6.1.1.11). Catalysed by seryl-tRNA synthetase: SerRS-m, Slimp, 108915640.

Other genes on the map:
- KEG39_t11 (64987286): tRNA-Ala [K14218]
- KEG39_t12 (64987296): tRNA-Arg [K14219]
- KEG39_t13 (64987297): tRNA-Asn [K14220]
- KEG39_t09 (64987295): tRNA-Asp [K14221]
- KEG39_t05 (64987293): tRNA-Cys [K14222]
- KEG39_t02 (64987291): tRNA-Gln [K14223]
- KEG39_t10 (64987285): tRNA-Gly [K14225]
- KEG39_t17 (64987287): tRNA-His [K14226]
- KEG39_t01 (64987305): tRNA-Ile [K14227]
- KEG39_t21 (64987290): tRNA-Leu [K14228]
- KEG39_t08 (64987284): tRNA-Lys [K14229]
- KEG39_t03 (64987292): tRNA-Met [K14230]
- KEG39_t16 (64987300): tRNA-Phe [K14231]
- KEG39_t19 (64987301): tRNA-Pro [K14232]
- KEG39_t20 (64987289): tRNA-Ser [K14233]
- KEG39_t18 (64987288): tRNA-Thr [K14234]
- KEG39_t04 (64987282): tRNA-Trp [K14235]
- KEG39_t22 (64987303): tRNA-Val [K14237]
